Gut microbiome atlas model msp_1841: Lysine biosynthesis
Organism: unclassified Alistipes (metagenomic species pangenome msp_1841)
14 reactions.
The model file names no subsystems; reactions are grouped by the subsystem or pathway that their identifiers have in BiGG, VMH, KEGG or MetaCyc, so a group may be only a fragment of its pathway.

1. N6-Acetyl-LL-2,6-diaminoheptanedioate amidohydrolase, EC 3.5.1.47
   H2O + N-acetyl-LL-2,6-diaminopimelate → Acetate + LL-2,6-Diaminopimelate  (cytosol)

2. N-Succinyl-LL-2,6-diaminoheptanedioate amidohydrolase, EC 3.5.1.18
   H2O + N-Succinyl-L-2,6-diaminopimelate ⇌ Succinate + LL-2,6-Diaminopimelate  (cytosol)

3. LL-2,6-Diaminoheptanedioate 2-epimerase, EC 5.1.1.7
   LL-2,6-Diaminopimelate ⇌ meso-2,6-Diaminopimelate  (cytosol)

4. meso-2,6-Diaminoheptanedioate carboxy-lyase, EC 4.1.1.20
   H+ + meso-2,6-Diaminopimelate → CO2 + L-Lysine  (cytosol)

5. N6-(L-1,3-Dicarboxypropyl)-L-lysine:NAD+ oxidoreductase, EC 1.5.1.7
   NADH + 2-Oxoglutarate + L-Lysine + H+ → H2O + NAD + Saccharopine  (cytosol)

6. UDP-N-acetylmuramoyl-L-alanyl-D-glutamate:meso-2,6-, EC 6.3.2.13
   ATP + meso-2,6-Diaminopimelate + UDP-N-acetylmuramoyl-L-alanyl-D-glutamate → ADP + Phosphate + H+ + UDP-N-acetylmuramoyl-L-alanyl-D-gamma-glutamyl-meso-2-6-diaminopimelate  (cytosol)

7. UDP-N-acetylmuramoyl-L-alanyl-D-glutamyl-meso-2,6-, EC 6.3.2.10, 6.3.2.15
   ATP + Ala-Ala + UDP-N-acetylmuramoyl-L-alanyl-D-gamma-glutamyl-meso-2-6-diaminopimelate → ADP + Phosphate + H+ + UDP-N-acetylmuramoyl-L-alanyl-D-glutamyl-6-carboxy-L-lysyl-D-alanyl- D-alanine  (cytosol)

8. LL-2,6-diaminoheptanedioate:2-oxoglutarate aminotransferase, EC 2.6.1.83
   2-Oxoglutarate + LL-2,6-Diaminopimelate → H2O + L-Glutamate + H+ + tetrahydrodipicolinate  (cytosol)

9. Acetyl-L,L-diaminopimelate aminotransferase, EC 2.6.1.-
   2-Oxoglutarate + N-acetyl-LL-2,6-diaminopimelate ⇌ L-Glutamate + L-2-Acetamido-6-oxopimelate  (cytosol)

10. N-Succinyl-L-2,6-diaminoheptanedioate:2-ocoglytarate, EC 2.6.1.17
   2-Oxoglutarate + N-Succinyl-L-2,6-diaminopimelate ⇌ L-Glutamate + N-Succinyl-L-2-amino-6-oxopimelate  (cytosol)

11. Succinyl-CoA:2,3,4,5-tetrahydropyridine-2,6-dicarboxylate, EC 2.3.1.117
   CoA + N-Succinyl-L-2-amino-6-oxopimelate → H2O + Succinyl-CoA + tetrahydrodipicolinate  (cytosol)

12. 2,3,4,5-Tetrahydrodipicolinate:NAD+ oxidoreductase, EC 1.3.1.26
   NAD + tetrahydrodipicolinate ⇌ NADH + H+ + Dihydrodipicolinate  (cytosol)

13. 2,3,4,5-Tetrahydrodipicolinate:NADP+ oxidoreductase, EC 1.3.1.26
   NADP + tetrahydrodipicolinate ⇌ NADPH + H+ + Dihydrodipicolinate  (cytosol)

14. Acetyl-CoA:L-2,3,4,5-tetrahydrodipicolinate N2-acetyltransferase, EC 2.3.1.89
   H2O + Acetyl-CoA + tetrahydrodipicolinate ⇌ CoA + L-2-Acetamido-6-oxopimelate  (cytosol)